L-proline degradation into L-glutamate in Tabrizicola oligotrophica

Class: Amino-acid degradation. Proteins placed by automatic annotation (unreviewed entries).

Sub-pathway: L-glutamate from L-proline
Step 2 of 2: L-glutamate gamma-semialdehyde dehydrogenase (EC 1.2.1.88); proline dehydrogenase (EC 1.5.5.2). Genes: putA (G4Z14_10370, A0A6M0QTC2)
  L-glutamate 5-semialdehyde + NAD(+) + H2O = L-glutamate + NADH + 2 H(+) [RHEA:30235]
  L-proline + a quinone = (S)-1-pyrroline-5-carboxylate + a quinol + H(+) [RHEA:23784]
